Aminoacyl-tRNA biosynthesis in Serratia proteamaculans (strain 568)
Subsystem of Path2Models BMID000000140805, a genome-scale metabolic model of Serratia proteamaculans (strain 568). It holds 25 reactions and 55 genes.
The model assigns no subsystems; reactions are grouped by the KEGG pathway of their KEGG reaction, so a group may be only a fragment of its pathway. Arrows are two-way because the pipeline did not curate directions.

- H(+) + phosphate + L-selenocysteinyl-tRNA(Sec) <=> selenophosphate + L-seryl-tRNA(Sec) in the intracellular. selenophosphate:L-seryl-tRNASec selenium transferase (EC 2.9.1.1), encoded by Spro_0090 or Spro_4375 or MetaCyc_GI55_90_MONOMER.
- H(+) + ATP + L-serine + tRNA(Sec) <=> diphosphate(3-) + AMP + L-seryl-tRNA(Sec) in the intracellular. L-serine:tRNASec ligase (AMP-forming) (EC 6.1.1.11), encoded by Spro_1686 or MetaCyc_GI55_1736_MONOMER.
- ATP + L-glutamate + tRNA(Glu) <=> diphosphate(3-) + AMP + L-glutamyl-tRNA(Glu) in the intracellular. L-glutamate:tRNA(Glu) ligase (AMP-forming) (EC 6.1.1.17, 6.1.1.24), encoded by Spro_3417 or MetaCyc_GI55_3488_MONOMER or MetaCyc_GI55_4070_MONOMER.
- H2O + ATP + L-glutamine zwitterion + L-glutamyl-tRNA(Glu) <=> 2 H(+) + ADP + L-glutamate + Gln-tRNA(Gln) + phosphate in the intracellular. Glu-tRNA(Gln):L-glutamine amido-ligase(ADP-forming) (EC 6.3.5.7), encoded by Spro_0928 or Spro_3904.
- H(+) + diphosphate(3-) + AMP + Gln-tRNA(Gln) <=> ATP + L-glutamine zwitterion + tRNA(Gln) in the intracellular. L-Glutamine:tRNA(Gln) ligase (AMP-forming) (EC 6.1.1.18), encoded by Spro_1229 or MetaCyc_GI55_1274_MONOMER.
- H2O + ATP + L-glutamine zwitterion + L-aspartyl-tRNA(Asn) <=> 2 H(+) + ADP + L-glutamate + Asn-tRNA(Asn) + phosphate in the intracellular. Asp-tRNA(Asn):L-glutamine amido-ligase (ADP-forming) (EC 6.3.5.6), encoded by Spro_0928 or Spro_3904.
- H(+) + diphosphate(3-) + AMP + Asn-tRNA(Asn) <=> L-asparagine zwitterion + ATP + tRNA(Asn) in the intracellular. L-Asparagine:tRNA(Asn) ligase (AMP-forming) (EC 6.1.1.22), encoded by Spro_1731 or MetaCyc_GI55_1781_MONOMER.
- H(+) + diphosphate(3-) + AMP + L-isoleucyl-tRNA(Ile) <=> L-isoleucine zwitterion + ATP + tRNA(Ile) in the intracellular. L-Isoleucine:tRNA(Ile) ligase (AMP-forming) (EC 6.1.1.5), encoded by Spro_0698 or MetaCyc_GI55_726_MONOMER.
- H(+) + diphosphate(3-) + AMP + L-histidyl-tRNA(His) <=> L-histidine zwitterion + ATP + tRNA(His) in the intracellular. L-Histidine:tRNA(His) ligase (AMP-forming) (EC 6.1.1.21), encoded by Spro_3608 or MetaCyc_GI55_3682_MONOMER.
- H(+) + diphosphate(3-) + AMP + L-phenylalanyl-tRNA(Phe) <=> ATP + tRNA(Phe) + L-phenylalanine in the intracellular. L-Phenylalanine:tRNA(Ala) ligase (AMP-forming) (EC 6.1.1.20), encoded by Spro_2148 or Spro_2149 or MetaCyc_GI55_2204_MONOMER or MetaCyc_GI55_2205_MONOMER.
- 2 H(+) + diphosphate(3-) + AMP + Arg-tRNA(Arg) <=> ATP + L-argininium(1+) + tRNA(Arg) in the intracellular. L-Arginine:tRNA(Arg) ligase (AMP-forming) (EC 6.1.1.19), encoded by Spro_2791 or MetaCyc_GI55_2852_MONOMER.
- H(+) + ATP + L-cysteine zwitterion + tRNA(Cys) <=> diphosphate(3-) + AMP + L-cysteinyl-tRNA(Cys) in the intracellular. L-Cysteine:tRNA(Cys) ligase (AMP-forming) (EC 6.1.1.16), encoded by Spro_1166 or MetaCyc_GI55_1204_MONOMER.
- H(+) + diphosphate(3-) + AMP + glycyl-tRNA(Gly) <=> glycine + ATP + tRNA(Gly) in the intracellular. glycine:tRNA(Gly) ligase (AMP-forming) (EC 6.1.1.14), encoded by Spro_0069 or Spro_0070 or MetaCyc_GI55_69_MONOMER or MetaCyc_GI55_70_MONOMER.
- ATP + L-aspartate(1-) + tRNA(Asp) <=> diphosphate(3-) + AMP + L-aspartyl-tRNA(Asn) in the intracellular. L-Aspartate:tRNA(Asp) ligase (AMP-forming) (EC 6.1.1.12, 6.1.1.23), encoded by Spro_2781 or MetaCyc_GI55_2842_MONOMER.
- H(+) + diphosphate(3-) + AMP + L-seryl-tRNA(Ser) <=> ATP + L-serine + tRNA(Ser) in the intracellular. L-Serine:tRNA(Ser) ligase (AMP-forming) (EC 6.1.1.11), encoded by Spro_1686 or MetaCyc_GI55_1736_MONOMER.
- H(+) + diphosphate(3-) + AMP + Met-tRNA(Met) <=> ATP + L-methionine zwitterion + tRNA(Met) in the intracellular. L-Methionine:tRNAMet ligase (AMP-forming) (EC 6.1.1.10), encoded by Spro_1573 or MetaCyc_GI55_1623_MONOMER.
- H(+) + diphosphate(3-) + AMP + L-valyl-tRNA(Val) <=> L-valine zwitterion + ATP + tRNA(Val) in the intracellular. L-Valine:tRNAVal ligase (AMP-forming) (EC 6.1.1.9), encoded by Spro_0560 or MetaCyc_GI55_584_MONOMER.
- H(+) + diphosphate(3-) + AMP + Ala-tRNA(Ala) <=> ATP + L-alanine zwitterion + tRNA(Ala) in the intracellular. L-Alanine:tRNA(Ala) ligase (AMP-forming) (EC 6.1.1.7), encoded by Spro_0843 or MetaCyc_GI55_871_MONOMER.
- H(+) + ATP + L-lysinium(1+) + MNXM95609 <=> diphosphate(3-) + AMP + L-lysyl-tRNA(Lys) in the intracellular. L-Lysine:tRNALys ligase (AMP-forming) (EC 6.1.1.6), encoded by Spro_0420 or Spro_3888 or MetaCyc_GI55_440_MONOMER or MetaCyc_GI55_3972_MONOMER.
- H(+) + diphosphate(3-) + AMP + Leu-tRNA(Leu) <=> L-leucine zwitterion + ATP + tRNA(Leu) in the intracellular. L-Leucine:tRNA(Leu) ligase (AMP-forming) (EC 6.1.1.4), encoded by Spro_1207 or MetaCyc_GI55_1246_MONOMER.
- H(+) + diphosphate(3-) + AMP + L-threonyl-tRNA(Thr) <=> L-threonine zwitterion + ATP + tRNA(Thr) in the intracellular. L-Threonine:tRNA(Thr) ligase (AMP-forming) (EC 6.1.1.3), encoded by Spro_2144 or MetaCyc_GI55_2200_MONOMER.
- H(+) + diphosphate(3-) + AMP + L-tryptophyl-tRNA(Trp) <=> ATP + tRNA(Trp) + L-tryptophan zwitterion in the intracellular. L-Tryptophan -tRNA(Trp) ligase (AMP-forming) (EC 6.1.1.2), encoded by Spro_1406 or Spro_4599 or MetaCyc_GI55_1456_MONOMER or MetaCyc_GI55_4692_MONOMER.
- H(+) + diphosphate(3-) + AMP + L-tyrosyl-tRNA(Tyr) <=> ATP + L-tyrosine zwitterion + tRNA(Tyr) in the intracellular. L-Tyrosine:tRNA(Tyr) ligase (AMP-forming) (EC 6.1.1.1), encoded by Spro_2219 or MetaCyc_GI55_2278_MONOMER.
- H(+) + diphosphate(3-) + AMP + L-prolyl-tRNA(Pro) <=> L-proline + ATP + tRNA(Pro) in the intracellular. L-proline:tRNA(Pro) ligase (AMP-forming) (EC 6.1.1.15), encoded by Spro_3758 or MetaCyc_GI55_3838_MONOMER.
- (6S)-5,6,7,8-tetrahydrofolate + N-formylmethionyl-tRNA(fMet) <=> 10-formyltetrahydrofolate(2-) + Met-tRNA(Met) in the intracellular. 10-Formyltetrahydrofolate:L-methionyl-tRNA N-formyltransferase (EC 2.1.2.9), encoded by Spro_4512.

Genes: Spro_0090, Spro_4375, MetaCyc_GI55_90_MONOMER, Spro_4512, Spro_3417, MetaCyc_GI55_3488_MONOMER, MetaCyc_GI55_4070_MONOMER, Spro_0698, MetaCyc_GI55_726_MONOMER, Spro_1731, MetaCyc_GI55_1781_MONOMER, Spro_3608, MetaCyc_GI55_3682_MONOMER, Spro_2148, Spro_2149, MetaCyc_GI55_2204_MONOMER, MetaCyc_GI55_2205_MONOMER, Spro_2791, MetaCyc_GI55_2852_MONOMER, Spro_1229, MetaCyc_GI55_1274_MONOMER, Spro_1166, MetaCyc_GI55_1204_MONOMER, Spro_0069, Spro_0070, MetaCyc_GI55_69_MONOMER, MetaCyc_GI55_70_MONOMER, Spro_2781, MetaCyc_GI55_2842_MONOMER, Spro_1686, MetaCyc_GI55_1736_MONOMER, Spro_1573, MetaCyc_GI55_1623_MONOMER, Spro_0560, MetaCyc_GI55_584_MONOMER, Spro_0843, MetaCyc_GI55_871_MONOMER, Spro_0420, Spro_3888, MetaCyc_GI55_440_MONOMER, MetaCyc_GI55_3972_MONOMER, Spro_1207, MetaCyc_GI55_1246_MONOMER, Spro_2144, MetaCyc_GI55_2200_MONOMER, Spro_1406, Spro_4599, MetaCyc_GI55_1456_MONOMER, MetaCyc_GI55_4692_MONOMER, Spro_2219, MetaCyc_GI55_2278_MONOMER, Spro_3758, MetaCyc_GI55_3838_MONOMER, Spro_0928, Spro_3904